A KEGG organism pathway
Organism: Naasia aerilata (Prokaryotes > Bacteria > Actinomycetota > Naasia)
Genes are placed on KEGG's reference pathway by orthology. The organism may not use every step.
Only part of this genome's gene assignments is listed here.

[Reactions]
* L-Tyrosine => L-Tyrosyl-tRNA(Tyr). ATP + L-Tyrosine + tRNA(Tyr) <=> AMP + Diphosphate + L-Tyrosyl-tRNA(Tyr) (R02918, EC 6.1.1.1). Catalysed by tyrosyl-tRNA synthetase: tyrS (GCM126_34550).
* L-Alanine => L-Alanyl-tRNA. ATP + L-Alanine + tRNA(Ala) <=> AMP + Diphosphate + L-Alanyl-tRNA (R03038, EC 6.1.1.7). Catalysed by alanyl-tRNA synthetase: alaS (GCM126_28610).
* L-Arginine => L-Arginyl-tRNA(Arg). ATP + L-Arginine + tRNA(Arg) <=> AMP + Diphosphate + L-Arginyl-tRNA(Arg) (R03646, EC 6.1.1.19). Catalysed by arginyl-tRNA synthetase: argS (GCM126_01410).
* L-Asparaginyl-tRNA(Asn) => L-Aspartyl-tRNA(Asn). L-Asparaginyl-tRNA(Asn) + L-Glutamate + Orthophosphate + ADP <=> L-Aspartyl-tRNA(Asn) + L-Glutamine + ATP + H2O (R04212, EC 6.3.5.6). Catalysed by aspartyl-tRNA(Asn)/glutamyl-tRNA(Gln) amidotransferase subunit B: gatB (GCM126_23200); aspartyl-tRNA(Asn)/glutamyl-tRNA(Gln) amidotransferase subunit C: gatC (GCM126_23180).
* L-Cysteine => L-Cysteinyl-tRNA(Cys). ATP + L-Cysteine + tRNA(Cys) <=> AMP + Diphosphate + L-Cysteinyl-tRNA(Cys) (R03650, EC 6.1.1.16). Catalysed by cysteinyl-tRNA synthetase: cysS (GCM126_07550).
* Glutaminyl-tRNA => L-Glutamyl-tRNA(Gln). Glutaminyl-tRNA + L-Glutamate + Orthophosphate + ADP <=> L-Glutamyl-tRNA(Gln) + L-Glutamine + ATP + H2O (R03905, EC 6.3.5.7). Catalysed by aspartyl-tRNA(Asn)/glutamyl-tRNA(Gln) amidotransferase subunit B: gatB; aspartyl-tRNA(Asn)/glutamyl-tRNA(Gln) amidotransferase subunit C: gatC.
* L-Histidine => L-Histidyl-tRNA(His). ATP + L-Histidine + tRNA(His) <=> AMP + Diphosphate + L-Histidyl-tRNA(His) (R03655, EC 6.1.1.21). Catalysed by histidyl-tRNA synthetase: hisS (GCM126_05990).
* L-Isoleucine => L-Isoleucyl-tRNA(Ile). ATP + L-Isoleucine + tRNA(Ile) <=> AMP + Diphosphate + L-Isoleucyl-tRNA(Ile) (R03656, EC 6.1.1.5). Catalysed by isoleucyl-tRNA synthetase: ileS (GCM126_24690).
* L-Leucine => L-Leucyl-tRNA. ATP + L-Leucine + tRNA(Leu) <=> AMP + Diphosphate + L-Leucyl-tRNA (R03657, EC 6.1.1.4). Catalysed by leucyl-tRNA synthetase: leuS (GCM126_25210).
* L-Lysine => L-Lysyl-tRNA. ATP + L-Lysine + tRNA(Lys) <=> AMP + Diphosphate + L-Lysyl-tRNA (R03658, EC 6.1.1.6). Catalysed by lysyl-tRNA synthetase, class II: lysS (GCM126_10940).
* L-Methionine => L-Methionyl-tRNA. ATP + L-Methionine + tRNA(Met) <=> AMP + Diphosphate + L-Methionyl-tRNA (R03659, EC 6.1.1.10). Catalysed by methionyl-tRNA synthetase: metG (GCM126_06410).
* L-Methionyl-tRNA + 10-Formyltetrahydrofolate <=> Tetrahydrofolate + N-Formylmethionyl-tRNA (R03940, EC 2.1.2.9). Catalysed by methionyl-tRNA formyltransferase: fmt (GCM126_28930).
* L-Phenylalanine => L-Phenylalanyl-tRNA(Phe). ATP + L-Phenylalanine + tRNA(Phe) <=> AMP + Diphosphate + L-Phenylalanyl-tRNA(Phe) (R03660, EC 6.1.1.20). Catalysed by phenylalanyl-tRNA synthetase alpha chain: GCM126_34690; phenylalanyl-tRNA synthetase beta chain: pheT (GCM126_34680).
* L-Serine => L-Seryl-tRNA(Ser). ATP + L-Serine + tRNA(Ser) <=> AMP + Diphosphate + L-Seryl-tRNA(Ser) (R03662, EC 6.1.1.11). Catalysed by seryl-tRNA synthetase: serS (GCM126_13770).
* L-Threonine => L-Threonyl-tRNA(Thr). ATP + L-Threonine + tRNA(Thr) <=> AMP + Diphosphate + L-Threonyl-tRNA(Thr) (R03663, EC 6.1.1.3). Catalysed by threonyl-tRNA synthetase: thrS (GCM126_28390).
* L-Tryptophan => L-Tryptophanyl-tRNA(Trp). ATP + L-Tryptophan + tRNA(Trp) <=> AMP + Diphosphate + L-Tryptophanyl-tRNA(Trp) (R03664, EC 6.1.1.2). Catalysed by tryptophanyl-tRNA synthetase: trpS (GCM126_17430).
* L-Glutamate => L-Glutamyl-tRNA(Glu). tRNA(Glu) + L-Glutamate + ATP <=> L-Glutamyl-tRNA(Glu) + Diphosphate + AMP (R05578, EC 6.1.1.17). Catalysed by glutamyl-tRNA synthetase: gltX (GCM126_20270).
* L-Serine => L-Seryl-tRNA(Sec). ATP + L-Serine + tRNA(Sec) <=> AMP + Diphosphate + L-Seryl-tRNA(Sec) (R08218, EC 6.1.1.11). Catalysed by seryl-tRNA synthetase: serS.

[Other genes on the map]
* GCM126_t00130: tRNA-Phe [K14231]

Name of this pathway: Aminoacyl-tRNA biosynthesis - Naasia aerilata
KEGG pathway naei00970
Class: Genetic Information Processing > Translation
